Pathway: Bacterial secretion system - Actinacidiphila glaucinigra
KEGG pathway agla03070
Organism: Actinacidiphila glaucinigra (Prokaryotes > Bacteria > Actinomycetota > Actinacidiphila)
Projected from a reference pathway through KEGG orthologs, so not all of it need apply to this organism.
Class: Environmental Information Processing > Membrane transport

Genes
* OIE69_16920: hypothetical protein [K03072]
* secD (OIE69_32065): protein translocase subunit SecD [K03072]
* secD (OIE69_04935): protein translocase subunit SecD [K12257]
* secF (OIE69_32070): protein translocase subunit SecF [K03074]
* secE (OIE69_17805): preprotein translocase subunit SecE [K03073]
* secG (OIE69_29610): preprotein translocase subunit SecG [K03075]
* secY (OIE69_17620): preprotein translocase subunit SecY [K03076]
* yajC (OIE69_32060): preprotein translocase subunit YajC [K03210]
* yidC (OIE69_20600): membrane protein insertase YidC [K03217]
* OIE69_24970: YidC/Oxa1 family membrane protein insertase [K03217]
* secA (OIE69_24540): preprotein translocase subunit SecA [K03070; EC 7.4.2.8]
* ftsY (OIE69_13665): signal recognition particle-docking protein FtsY [K03110]
* ffh (OIE69_13635): signal recognition particle protein [K03106; EC 3.6.5.4]
* tatA (OIE69_03830): Sec-independent protein translocase subunit TatA [K03116]
* tatA (OIE69_31350): Sec-independent protein translocase subunit TatA [K03116]
* OIE69_33570: twin-arginine translocase TatA/TatE family subunit [K03116]
* OIE69_03835: hypothetical protein [K03117]
* OIE69_15905: sec-independent translocase [K03117]
* tatC (OIE69_03825): twin-arginine translocase subunit TatC [K03118]
* tatC (OIE69_31355): twin-arginine translocase subunit TatC [K03118]
